EMBL GEMs Parageobacillus thermoglucosidasius DSM 2542: 4 hydroxyphenylacetate catabolism
Organism: Parageobacillus thermoglucosidasius DSM 2542
6 reactions and 4 genes.
The model file names no subsystems; reactions are grouped by the subsystem or pathway that their identifiers have in BiGG, VMH, KEGG or MetaCyc, so a group may be only a fragment of its pathway.

reaction | equation | compartment | EC | gene rule | PMID
4HOXPACMOF: 4 hydroxyphenylacetate 3 monooxygenase FADH2 | FADH2 + O2 + 4-Hydroxyphenylacetate -> FAD + H2O + 3-4-Dihydroxyphenylacetate | cytosol | 1.14.14.9 | BCV53_RS14505 [WP_003249969_1] | -
DHPDO: 3 4 dihydroxyphenylacetate 2 3 dioxygenase | O2 + 3-4-Dihydroxyphenylacetate -> H+ + 2-Hydroxy-5-carboxymethylmuconate-Semialdehyde | cytosol | 1.13.11.15 | - | -
CMCMSAD: 4 carboxy 2 hydroxymuconate 6 semialdehyde dehydrogenase | H2O + NAD+ + 2-Hydroxy-5-carboxymethylmuconate-Semialdehyde -> 2 H+ + NADH + 5-Carboxymethyl-2-hydroxymuconate | cytosol | 1.2.1.60 | hpaE [WP_003248193_1] | -
CMHMI: 5 carboxymethyl 2 hydroxymuconate delta isomerase | 5-Carboxymethyl-2-hydroxymuconate -> 5-Carboxy-2-oxohept-3-enedioate | cytosol | 5.3.3.10 | BCV53_RS00520 [WP_013400044_1] | -
OPTCCL: 5 carboxy 2 oxohept 3 enedioate decarboxylation | H+ + 5-Carboxy-2-oxohept-3-enedioate -> CO2 + 2-Hydroxyhepta-2-4-dienedioate | cytosol | - | BCV53_RS00530 [WP_042385211_1] | -
HPA3MO: 4 hydroxyphenylacetate 3 monooxygenase nadh | H+ + NADH + O2 + 4-Hydroxyphenylacetate -> H2O + NAD+ + 3-4-Dihydroxyphenylacetate | cytosol | 1.14.14.9 | BCV53_RS14505 [WP_003249969_1] | -

Genes: BCV53_RS14505, hpaE, BCV53_RS00520, BCV53_RS00530